Organism: Nyctibius bracteatus. Proteins placed by automatic annotation (unreviewed entries).

Other members. Genes: Pias1 (NYCBRA_R08379, A0A7K8T3H3), Nsmce2 (NYCBRA_R14408, A0A7K8T574), Pias4 (NYCBRA_R00876, A0A7K8TC95), Pias3 (NYCBRA_R05488, A0A7K8TG13), Pias2 (NYCBRA_R01299, A0A7K8THE1)

Pathway: protein sumoylation (protein modification) in Nyctibius bracteatus.
